Organism: Triticum aestivum
Source: MapMan bin assignment (PLAZA 5.0)

Phase (30):
LOC123052150, LOC123187235, LOC123167778, LOC123097637, TraesCS7A03G0025000, LOC123137379, LOC123064785, LOC123088402, TraesCS1D03G0848100, LOC123127609, LOC123051272, LOC123170226, LOC123144722, LOC123152381, LOC123132469, LOC123136536, LOC542778, LOC123144047, LOC123122268, LOC123092298, TraesCS1B03G1017900, LOC123045808, LOC123072619, LOC123188007, LOC123151599,
LOC123043402, LOC123085711, TraesCS3D03G1086600, LOC123112790, LOC123044269

Phase (16):
LOC123040403, LOC123051323, LOC123052694, LOC123053042, LOC123063182, LOC123072083, LOC123080370, LOC123104304, LOC123112560, LOC123122059, LOC123135816, LOC123143347, LOC123150036, LOC123165497, LOC123188559, TraesCS2A03G0146300

MapMan bin: Carbohydrate metabolism > oxidative pentose phosphate pathway
Identifier: 3.9
Parent bin: Carbohydrate metabolism
Child terms with annotated genes: Carbohydrate metabolism > oxidative pentose phosphate pathway > oxidative phase (30); Carbohydrate metabolism > oxidative pentose phosphate pathway > non-oxidative phase (16)
